Pentose and glucuronate interconversion in Yoonia rosea

Class: Carbohydrate metabolism. Proteins placed by automatic annotation (unreviewed entries).

Member: glucuronate isomerase (EC 5.3.1.12). Genes: uxaC (SAMN05421665_2399, A0A1R3X8M6)
  D-glucuronate = D-fructuronate [RHEA:13049]
  aldehydo-D-galacturonate = keto-D-tagaturonate [RHEA:27702]
Member: mannonate dehydratase (EC 4.2.1.8). Genes: uxuA (SAMN05421665_2391, A0A1R3X8K0)
  D-mannonate = 2-dehydro-3-deoxy-D-gluconate + H2O [RHEA:20097]
